Predicted complex PDE8A-PDE8B
Organism: Homo sapiens
Complex Portal accession: CPX-13463

Components:
- PDE8A (High affinity cAMP-specific and IBMX-insensitive 3',5'-cyclic phosphodiesterase 8A, UniProt O60658)
- PDE8B (High affinity cAMP-specific and IBMX-insensitive 3',5'-cyclic phosphodiesterase 8B, UniProt O95263)

hu.MAP: huMAP3_00113.1
Evidence: machine learning method evidence used in automatic assertion (ECO:0008004)